Organism: Desulforamulus putei DSM 12395. Proteins placed by automatic annotation (unreviewed entries).

Sub-pathway: glycine from L-serine
Step 1 of 1: glycine hydroxymethyltransferase (EC 2.1.2.1). Genes: glyA (SAMN02745133_01532, A0A1M4XUD9)
  (6R)-5,10-methylene-5,6,7,8-tetrahydrofolate + glycine + H2O = (6S)-5,6,7,8-tetrahydrofolate + L-serine [RHEA:15481]

Pathway: glycine biosynthesis (amino-acid biosynthesis) in Desulforamulus putei DSM 12395.
